MapMan bin: Photosynthesis > photophosphorylation > photosystem I > assembly and maintenance
Species: Selaginella moellendorffii
Database: MapMan bin assignment (PLAZA 5.0)
Identifier: 1.1.4.3
Parent bin: Photosynthesis > photophosphorylation > photosystem I
Child terms with annotated genes: Photosynthesis > photophosphorylation > photosystem I > assembly and maintenance > assembly factor (HCF101) (1); Photosynthesis > photophosphorylation > photosystem I > assembly and maintenance > assembly factor (PPD1) (1); Photosynthesis > photophosphorylation > photosystem I > assembly and maintenance > assembly factor (YCF4) (1); Photosynthesis > photophosphorylation > photosystem I > assembly and maintenance > assembly factor (PYG7) (1); Photosynthesis > photophosphorylation > photosystem I > assembly and maintenance > assembly factor (PSA2) (1); Photosynthesis > photophosphorylation > photosystem I > assembly and maintenance > assembly factor (PSA3) (1)

Photosynthesis > photophosphorylation > photosystem I > assembly and maintenance > assembly factor (HCF101) (1):
SMO118G0383

Photosynthesis > photophosphorylation > photosystem I > assembly and maintenance > assembly factor (PPD1) (1):
SMO203G0012

Photosynthesis > photophosphorylation > photosystem I > assembly and maintenance > assembly factor (YCF4) (1):
- SMO086G0044

Photosynthesis > photophosphorylation > photosystem I > assembly and maintenance > assembly factor (PYG7) (1):
- SMO118G0451

Photosynthesis > photophosphorylation > photosystem I > assembly and maintenance > assembly factor (PSA2) (1):
SMO331G0037

Photosynthesis > photophosphorylation > photosystem I > assembly and maintenance > assembly factor (PSA3) (1):
- SMO165G0092
